One subsystem of EMBL GEMs Cryobacterium psychrotolerans CGMCC 1 5382, a genome-scale metabolic model of Cryobacterium psychrotolerans CGMCC 1 5382: 3 reactions and 4 genes.
The model file names no subsystems; reactions are grouped by the subsystem or pathway that their identifiers have in BiGG, VMH, KEGG or MetaCyc, so a group may be only a fragment of its pathway.

1. Aldehyde dehydrogenase  formaldehyde  NAD, EC 1.2.1.46
   Formaldehyde + H2O + NAD+ -> Formate + 2 H+ + NADH  (cytosol)
   Genes: WP_092321106.1 or WP_092321570.1 or WP_092324231.1

2. BMNMSHS
   Mycothiol (reduced) + Bimane -> 2 H+ + Bimane conjugated mycothiol (mtb)  (cytosol)

3. Cys-1D-myo-inositol 2-deoxy-D-glucopyranoside synthase
   ATP + L-Cysteine + 1D-myo-inositol 2-deoxy-D-glucopyranoside -> AMP + 2 H+ + Diphosphate + Cys-1D-myo-inositol 2-deoxy-D-glucopyranoside  (cytosol)
   Genes: WP_092321899.1

Subsystem: Redox Metabolism